Pathway: Methane metabolism - Herpetosiphon aurantiacus
KEGG pathway hau00680
Organism: Herpetosiphon aurantiacus (Prokaryotes > Bacteria > Chloroflexota > Herpetosiphon)
Genes are placed on KEGG's reference pathway by orthology. The organism may not use every step.
Class: Metabolism > Energy metabolism

Methane is metabolized principally by methanotrophs and methanogens in the global carbon cycle. Methanotrophs consume methane as the only source of carbon, while methanogens produce methane as a metabolic byproduct. Methylotrophs, which are microorganisms that can obtain energy for growth by oxidizing one-carbon compounds, such as methanol and methane, are situated between methanotrophs and methanogens. Methanogens can obtain energy for growth by converting a limited number of substrates to methane under anaerobic conditions. Three types of methanogenic pathways are known: CO2 to methane, methanol to methane, and acetate to methane. Methanogens use 2-mercaptoethanesulfonate (CoM; coenzyme M) as the terminal methyl carrier in methanogenesis and have four enzymes for CoM biosynthesis. Coenzyme B-Coenzyme M heterodisulfide reductase (Hdr), requiring for the final reaction steps of methanogenic pathway, is divided into two types: cytoplasmic HdrABC in most methanogens and membrane-bound HdrED in Methanosarcina species. In methanotrophs and methyltrophs methane is oxidized to form formaldehyde, which is at the diverging point for further oxidation to CO2 for energy source and assimilation for biosynthesis. There are three pathways that convert formaldehyde to C2 or C3 compounds: serine pathway, ribulose monophosphate pathway, and xylulose monophosphate pathway. The first two pathways are found in prokaryotes and the third is found in yeast. As a special case of methylotrophs, various amines can be used as carbon sources in trimethylamine metabolism.

Serine biosynthesis, glycerate-3P => serine (module M00020, complete in this genome)
(1) 3-Phospho-D-glycerate => 3-Phosphonooxypyruvate. 3-Phospho-D-glycerate + NAD+ <=> 3-Phosphonooxypyruvate + NADH + H+ (R01513, EC 1.1.1.95). Catalysed by D-3-phosphoglycerate dehydrogenase / 2-oxoglutarate reductase: Haur_1084.
(2) 3-Phosphonooxypyruvate => O-Phospho-L-serine. O-Phospho-L-serine + 2-Oxoglutarate <=> 3-Phosphonooxypyruvate + L-Glutamate (R04173, EC 2.6.1.52). Catalysed by phosphoserine aminotransferase: Haur_1719.
(3) O-Phospho-L-serine => L-Serine. O-Phospho-L-serine + H2O <=> L-Serine + Orthophosphate (R00582, EC 3.1.3.3). Catalysed by phosphoserine phosphatase: Haur_2470.

Formaldehyde assimilation, serine pathway (module M00346, partly present)
(1) Glycine => L-Serine. 5,10-Methylenetetrahydrofolate + Glycine + H2O <=> Tetrahydrofolate + L-Serine (R00945, EC 2.1.2.1). Catalysed by glycine hydroxymethyltransferase: Haur_0851.
(2) L-Serine => Hydroxypyruvate. Reaction R00588. No gene is listed for this step.
(3) Hydroxypyruvate => D-Glycerate. Reaction R01388. No gene is listed for this step.
(4) D-Glycerate => 2-Phospho-D-glycerate. D-Glycerate + ATP <=> 2-Phospho-D-glycerate + ADP (R08572, EC 2.7.1.165). Catalysed by glycerate 2-kinase: Haur_4017.
(5) 2-Phospho-D-glycerate <=> Phosphoenolpyruvate. 2-Phospho-D-glycerate <=> Phosphoenolpyruvate + H2O (R00658, EC 4.2.1.11). Catalysed by enolase 1/2/3: Haur_0146.
(6) Phosphoenolpyruvate => Oxaloacetate. Orthophosphate + Oxaloacetate <=> H2O + Phosphoenolpyruvate + CO2 (R00345, EC 4.1.1.31). Catalysed by phosphoenolpyruvate carboxylase: Haur_0808, Haur_4237.
(7) Oxaloacetate => (S)-Malate. (S)-Malate + NAD+ <=> Oxaloacetate + NADH + H+ (R00342, EC 1.1.1.37). Catalysed by malate dehydrogenase: Haur_4206.
(8) (S)-Malate => L-Malyl-CoA. Reaction R01256. No gene is listed for this step.
(9) L-Malyl-CoA => Glyoxylate. Reaction R00473. No gene is listed for this step.
(10) Glyoxylate => Glycine. Reaction R00588. No gene is listed for this step.

Coenzyme M biosynthesis (module M00358, partly present)
(1) Phosphoenolpyruvate => (2R)-O-Phospho-3-sulfolactate. (2R)-O-Phospho-3-sulfolactate <=> Sulfite + Phosphoenolpyruvate (R07476, EC 4.4.1.19). Catalysed by phosphosulfolactate synthase: Haur_1567.
(2) (2R)-O-Phospho-3-sulfolactate => (2R)-3-Sulfolactate. (2R)-O-Phospho-3-sulfolactate + H2O <=> (2R)-3-Sulfolactate + Orthophosphate (R05789, EC 3.1.3.71). Catalysed by 2-phosphosulfolactate phosphatase: Haur_1570.
(3) (2R)-3-Sulfolactate => 3-Sulfopyruvate. (2R)-3-Sulfolactate + NAD+ <=> 3-Sulfopyruvate + NADH + H+ (R07136, EC 1.1.1.37). Catalysed by malate dehydrogenase: Haur_4206.
(4) 3-Sulfopyruvate => Sulfoacetaldehyde. Reaction R05774. No gene is listed for this step.
(5) Sulfoacetaldehyde => Coenzyme M. Reaction R09153. No gene is listed for this step.

Further reactions
  Acetate <=> Acetyl-CoA. ATP + Acetate + CoA <=> AMP + Diphosphate + Acetyl-CoA (R00235, EC 6.2.1.1). Catalysed by acetyl-CoA synthetase: Haur_1000.
  Glycerone phosphate <=> D-Fructose 1,6-bisphosphate. D-Fructose 1,6-bisphosphate <=> Glycerone phosphate + D-Glyceraldehyde 3-phosphate (R01068, EC 4.1.2.13). Catalysed by fructose-bisphosphate aldolase, class I: Haur_2944.
  D-Fructose 1,6-bisphosphate => D-Fructose 6-phosphate. D-Fructose 1,6-bisphosphate + H2O <=> D-Fructose 6-phosphate + Orthophosphate (R00762, EC 3.1.3.11). Catalysed by fructose-1,6-bisphosphatase II: Haur_3378.
  D-Fructose 6-phosphate => D-Fructose 1,6-bisphosphate. ATP + D-Fructose 6-phosphate <=> ADP + D-Fructose 1,6-bisphosphate (R00756, EC 2.7.1.11). Catalysed by 6-phosphofructokinase 1: Haur_4102; ATP-dependent phosphofructokinase / diphosphate-dependent phosphofructokinase: Haur_4499.
  L-Serine => 5,10-Methylenetetrahydromethanopterin. L-Serine + 5,6,7,8-Tetrahydromethanopterin <=> 5,10-Methylenetetrahydromethanopterin + Glycine + H2O (R09099, EC 2.1.2.1). Catalysed by glycine hydroxymethyltransferase: Haur_0851.
  2-Phospho-D-glycerate <=> 3-Phospho-D-glycerate (R01518, EC 5.4.2.12). Catalysed by 2,3-bisphosphoglycerate-independent phosphoglycerate mutase: Haur_0882.
  (R)-(Homo)2-citrate => cis-(Homo)2-aconitate. (R)-(Homo)2-citrate <=> cis-(Homo)2-aconitate + H2O (R10392, EC 4.2.1.114). Catalysed by methanogen homoaconitase large subunit: Haur_3302; methanogen homoaconitase small subunit: Haur_3303.
  cis-(Homo)2-aconitate => (-)-threo-Iso(homo)2-citrate. cis-(Homo)2-aconitate + H2O <=> (-)-threo-Iso(homo)2-citrate (R10393, EC 4.2.1.114). Catalysed by methanogen homoaconitase large subunit: Haur_3302; methanogen homoaconitase small subunit: Haur_3303.
  (R)-(Homo)3-citrate => cis-(Homo)3-aconitate. (R)-(Homo)3-citrate <=> cis-(Homo)3-aconitate + H2O (R10395, EC 4.2.1.114). Catalysed by methanogen homoaconitase large subunit: Haur_3302; methanogen homoaconitase small subunit: Haur_3303.
  cis-(Homo)3-aconitate => (-)-threo-Iso(homo)3-citrate. cis-(Homo)3-aconitate + H2O <=> (-)-threo-Iso(homo)3-citrate (R10396, EC 4.2.1.114). Catalysed by methanogen homoaconitase large subunit: Haur_3302; methanogen homoaconitase small subunit: Haur_3303.

Compounds on the reference map, across all species
CO2; Pyruvate; Acetyl-CoA; Acetate; Oxaloacetate; Glycine; Glyoxylate; Formate; L-Serine; Formaldehyde; Phosphoenolpyruvate; L-Tyrosine; D-Fructose 6-phosphate; Tetrahydrofolate; Glycerone phosphate; D-Glyceraldehyde 3-phosphate; Methanol; 5,10-Methylenetetrahydrofolate; (S)-Malate; Hydroxypyruvate; Glycerone; 3-Phospho-D-glycerate; D-Ribulose 5-phosphate; Methylamine; Acetyl phosphate; D-Xylulose 5-phosphate; CO; D-Glycerate; 2-Oxoadipate; D-Fructose 1,6-bisphosphate; Tyramine; Dimethylamine; Trimethylamine; Sulfoacetaldehyde; 2-Phospho-D-glycerate; Methanofuran; Coenzyme F420; Formylmethanofuran; O-Phospho-L-serine; S-Formylglutathione; N-Methyl-L-glutamate; Reduced coenzyme F420; Trimethylamine N-oxide; 5,6,7,8-Tetrahydromethanopterin; 5-Formyl-5,6,7,8-tetrahydromethanopterin; Methane; 3-Phosphonooxypyruvate; Coenzyme M; 2-(Methylthio)ethanesulfonate; 5,10-Methenyltetrahydromethanopterin; L-Malyl-CoA; 5,10-Methylenetetrahydromethanopterin; 5-Methyl-5,6,7,8-tetrahydromethanopterin; Coenzyme B; 5-Amino-6-(1-D-ribitylamino)uracil; Coenzyme M 7-mercaptoheptanoylthreonine-phosphate heterodisulfide; 3-Sulfopyruvate; D-arabino-Hex-3-ulose 6-phosphate; (2R)-O-Phospho-3-sulfolactate; (2R)-3-Sulfolactate; S-(Hydroxymethyl)glutathione; (R)-(Homo)2-citrate; 2-Oxopimelate; 2-Oxosuberate; 7-Oxoheptanoic acid; 7-Mercaptoheptanoic acid; 7-Mercaptoheptanoylthreonine; (-)-threo-Iso(homo)2-citrate; (R)-(Homo)3-citrate; (-)-threo-Iso(homo)3-citrate; 5-Methyl-H4SPT; Tetrahydrosarcinapterin; Coenzyme F420-3; Coenzyme F420-1; Coenzyme F420-0; 7,8-Didemethyl-8-hydroxy-5-deazariboflavin; (2S)-Lactyl-2-diphospho-5'-guanosine; (2S)-2-Phospholactate; cis-(Homo)2-aconitate; cis-(Homo)3-aconitate; gamma-Glutamyltyramine; (5-Formylfuran-3-yl)methyl phosphate; [5-(Aminomethyl)furan-3-yl]methyl phosphate; [5-(Aminomethyl)furan-3-yl]methyl diphosphate; (4-{4-[2-(gamma-L-Glutamylamino)ethyl]phenoxymethyl}furan-2-yl)methanamine; 5-Amino-5-(4-hydroxybenzyl)-6-(D-ribitylimino)-5,6-dihydrouracil; Dehydro coenzyme F420-0; Enolpyruvoyl-2-diphospho-5'-guanosine

Modules complete in this genome
  Serine biosynthesis, glycerate-3P => serine (M00020)

Related pathways
  Glycolysis / Gluconeogenesis; Pentose phosphate pathway; Glycine, serine and threonine metabolism; Lysine biosynthesis; Glyoxylate and dicarboxylate metabolism; Other carbon fixation pathways; Riboflavin metabolism; Folate biosynthesis; Nitrogen metabolism; Sulfur metabolism
